One subsystem of Gut microbiome atlas model msp_0491, a genome-scale metabolic model of unclassified Clostridiales 4 (metagenomic species pangenome msp_0491): 18 reactions.
The model file names no subsystems; reactions are grouped by the subsystem or pathway that their identifiers have in BiGG, VMH, KEGG or MetaCyc, so a group may be only a fragment of its pathway.

1. UDPglucose 4-epimerase, EC 5.1.3.2
   UDP-glucose <-> UDP-galactose  (cytosol)

2. UDP-D-galactopyranose furanomutase, EC 5.4.99.9
   UDP-galactose <-> UDP-D-galacto-1,4-furanose  (cytosol)

3. UDPglucose:alpha-D-galactose-1-phosphate uridylyltransferase, EC 2.7.7.12
   UDP-glucose + D-Galactose 1-phosphate <-> UDP-galactose + Glucose-1-phosphate  (cytosol)

4. Galactosylglycerol galactohydrolase, EC 3.2.1.22
   H2O + Galactosylglycerol -> Glycerol + Galactose  (cytosol)

5. ATP:D-galactose 1-phosphotransferase, EC 2.7.1.6
   ATP + Galactose -> ADP + D-Galactose 1-phosphate  (cytosol)

6. 1-alpha-D-Galactosyl-myo-inositol galactohydrolase, EC 3.2.1.22
   H2O + Galactinol -> Galactose + L-Inositol  (cytosol)

7. Epimelibiose galactohydrolase, EC 3.2.1.22
   H2O + Epimelibiose -> Galactose + D-Mannose  (cytosol)

8. Melibiitol galactohydrolase, EC 3.2.1.22
   H2O + Melibiitol -> Galactose + Sorbitol  (cytosol)

9. ATP:D-tagatose-6-phosphate 1-phosphotransferase, EC 2.7.1.11, 2.7.1.144, 2.7.1.145, 2.7.1.56
   ATP + D-Tagatose 6-phosphate -> ADP + D-Tagatose 1,6-biphosphate  (cytosol)

10. ITP:D-Tagatose 6-phosphate 1-phosphotransferase, EC 2.7.1.11
   ITP + D-Tagatose 6-phosphate <-> IDP + D-Tagatose 1,6-biphosphate  (cytosol)

11. CTP:D-Tagatose 6-phosphate 1-phosphotransferase, EC 2.7.1.11
   CTP + D-Tagatose 6-phosphate -> CDP + D-Tagatose 1,6-biphosphate  (cytosol)

12. UTP:D-Tagatose 6-phosphate 1-phosphotransferase, EC 2.7.1.11
   UTP + D-Tagatose 6-phosphate -> UDP + D-Tagatose 1,6-biphosphate  (cytosol)

13. ATP:2-dehydro-3-deoxy-galactonokinase, EC 2.7.1.58
   ATP + 2-Dehydro-3-deoxy-D-galactonate -> ADP + 2-Dehydro-3-deoxy-D-galactonate 6-phosphate  (cytosol)

14. a-galactosidase (stachyose), EC 3.2.1.22
   H2O + Stachyose -> Galactose + Melitose  (cytosol)

15. Raffinose galactohydrolase, EC 3.2.1.22
   H2O + Melitose -> Sucrose + Galactose  (cytosol)

16. alpha-D-Glucoside glucohydrolase, EC 3.2.1.20, 3.2.1.26, 3.2.1.48
   H2O + Sucrose -> D-Glucose + D-Fructose  (cytosol)

17. rxn03838, EC 3.2.1.22
   H2O + Manninotriose -> Galactose + Melibiose  (cytosol)

18. alpha-D-Glucoside glucohydrolase, EC 3.2.1.20, 3.2.1.22
   H2O + Melibiose -> D-Glucose + Galactose  (cytosol)

Subsystem: Galactose metabolism